Organism: Amphiprion percula. Proteins placed by automatic annotation (unreviewed entries).

Sub-pathway: GMP from XMP (L-Gln route)
Step 1 of 1: GMP synthase (glutamine-hydrolyzing) (EC 6.3.5.2). Genes: ENSAPEG00000020189.1 (A0A3P8TZI5)
  XMP + L-glutamine + ATP + H2O = GMP + L-glutamate + AMP + diphosphate + 2 H(+) [RHEA:11680]

Pathway: GMP biosynthesis (purine metabolism) in Amphiprion percula.
